LPS O-antigen biosynthesis in Solilutibacter silvestris

Class: Bacterial outer membrane biogenesis. Proteins placed by automatic annotation (unreviewed entries).

Member: dTDP-4-dehydrorhamnose reductase (EC 1.1.1.133). Genes: Lysil_0855 (A0A2K1Q2F7)
  dTDP-beta-L-rhamnose + NADP(+) = dTDP-4-dehydro-beta-L-rhamnose + NADPH + H(+) [RHEA:21796]
